Organism: Solanum lycopersicum
Source: MapMan bin assignment (PLAZA 5.0)

Genes assigned to this bin (5):
- LOC101253987 (phospholipase D alpha 1)
- LOC101264185 (phospholipase D alpha 1-like)
- PLDa1 (phospholipase PLDa1)
- PLDa2 (phospholipase PLDa2)
- TPLD (phospholipase D alpha)

MapMan bin: Lipid metabolism > lipid degradation > phospholipase activities > phospholipase D activities > phospholipase D (PLD-alpha)
Identifier: 5.7.2.4.1
Parent bin: Lipid metabolism > lipid degradation > phospholipase activities > phospholipase D activities
